Integrated stress response (ISR) signaling pathway - Dehalococcoides sp. UCH007
KEGG pathway duc04156
Organism: Dehalococcoides sp. UCH007 (Prokaryotes > Bacteria > Chloroflexota > Dehalococcoides)
The steps and any description are KEGG's general ones. This genome's genes are matched to them by orthology.
Class: Cellular Processes > Cell growth and death

[Genes]
  UCH007_t0050: tRNA-Met [K14230]
  UCH007_t0120: tRNA-Met [K14230]
  UCH007_t0330: tRNA-Met [K14230]
  dnaK (UCH007_11600): chaperone protein DnaK [K04043]
  groEL (UCH007_11890): 60 kDa chaperonin [K04077; EC 5.6.1.7]
